Organism: Bacteroides nordii CL02T12C05. Proteins placed by automatic annotation (unreviewed entries).

Sub-pathway: 3-deoxy-D-manno-octulosonate from D-ribulose 5-phosphate
Step 2 of 3: 3-deoxy-8-phosphooctulonate synthase (EC 2.5.1.55). Genes: HMPREF1068_01347 (I8XLQ3)
  D-arabinose 5-phosphate + phosphoenolpyruvate + H2O = 3-deoxy-alpha-D-manno-2-octulosonate-8-phosphate + phosphate [RHEA:14053]

Pathway: 3-deoxy-D-manno-octulosonate biosynthesis (carbohydrate biosynthesis) in Bacteroides nordii CL02T12C05.
